Carbohydrate-active enzymes of one genome, by CAZy family (locus or protein name [GenBank protein]).
Glycoside Hydrolases (GH) in 16 proteins; GlycosylTransferases (GT) in 15 proteins; Carbohydrate Esterases (CE) in 2 proteins; Carbohydrate-Binding Modules (CBM) in 8 proteins

GH1
  PUW75_07010 (LacG) [WEB48559.1]
  PUW75_08585 [WEB48793.1]
  PUW75_06015 (LacG) [WEB48395.1]
GH13
  PUW75_08530 [WEB49756.1]
  PUW75_05415 (GtfA) [WEB48309.1]
  PUW75_04350 [WEB49617.1]
GH23
  PUW75_04865 [WEB48227.1]
GH25
  PUW75_06700 [WEB48510.1]
GH32
  PUW75_07945 [WEB48703.1]
GH35
  PUW75_00360 [WEB49014.1]
GH53+CBM61
  PUW75_06995 (fragment) [WEB48557.1]
GH73
  PUW75_04190 [WEB49592.1]
GH77
  PUW75_09380 (MalQ) [WEB48909.1]
GT2
  PUW75_03330 [WEB49450.1]
  PUW75_03315 [WEB49447.1]
  PUW75_03280 [WEB49441.1]
  PUW75_03295 [WEB49444.1]
GT4
  PUW75_03325 [WEB49449.1]
  PUW75_03345 [WEB49452.1]
  PUW75_03370 [WEB49456.1]
  PUW75_03375 [WEB49457.1]
GT8
  PUW75_07580 [WEB48651.1]
GT28
  PUW75_02160 [WEB49271.1]
GT35
  PUW75_03120 [WEB49415.1]
  PUW75_09375 (GlgP) [WEB48908.1]
GT51
  PUW75_01870 (Pbp1A) [WEB49230.1]
  PUW75_00955 (Pbp1B) [WEB49084.1]
GT119
  PUW75_02990 [WEB49396.1]
CE4
  PUW75_03910 [WEB49549.1]
CE9
  PUW75_01625 (NagA) [WEB49190.1]
CBM20
  PUW75_01225 [WEB49701.1]
CBM34+GH13
  PUW75_01200 [WEB49124.1]
CBM41+CBM48+GH13
  PUW75_05045 (PulA) [WEB48255.1]
CBM50
  PUW75_03685 [WEB49511.1]
  PUW75_09625 [WEB48946.1]
CBM50+GHnc
  PUW75_09650 [WEB48951.1]

This is Streptococcus anginosus VSI13.